Organism: Sequoiadendron giganteum
Source: MapMan bin assignment (PLAZA 5.0)

Factor (2):
SEGI_20066, SEGI_30892

Factor (2):
SEGI_00968, SEGI_31484

MapMan bin: Photosynthesis > photophosphorylation > cytochrome b6/f complex > assembly > CCS cytochrome f/c6 maturation system (system II)
Identifier: 1.1.2.9.2
Parent bin: Photosynthesis > photophosphorylation > cytochrome b6/f complex > assembly
Child terms with annotated genes: Photosynthesis > photophosphorylation > cytochrome b6/f complex > assembly > CCS cytochrome f/c6 maturation system (system II) > assembly factor (Ccs1/CcsB) (2); Photosynthesis > photophosphorylation > cytochrome b6/f complex > assembly > CCS cytochrome f/c6 maturation system (system II) > assembly factor (Ccs5/CcdA) (2)
